L-isoleucine biosynthesis in Paenibacillus silvestris

Class: Amino-acid biosynthesis. Proteins placed by automatic annotation (unreviewed entries).

Sub-pathway: 2-oxobutanoate from L-threonine
Step 1 of 1: threonine ammonia-lyase (EC 4.3.1.19). Genes: ilvA (GQF01_12455, A0A6L8UY79)
  L-threonine = 2-oxobutanoate + NH4(+) [RHEA:22108]

Sub-pathway: 2-oxobutanoate from pyruvate
Step 1 of 3: (R)-citramalate synthase (EC 2.3.3.21). Genes: GQF01_24195 (A0A6L8V6J0)
  pyruvate + acetyl-CoA + H2O = (3R)-citramalate + CoA + H(+) [RHEA:19045]

Sub-pathway: L-isoleucine from 2-oxobutanoate
Step 1 of 4: acetolactate synthase (EC 2.2.1.6). Genes: ilvN (GQF01_04010, A0A6L8UT37), ilvB (GQF01_04015, A0A6L8UW20), ilvB (GQF01_15700, A0A6L8V017), ilvN (GQF01_15695, A0A6L8V1Y1)
  2 pyruvate + H(+) = (2S)-2-acetolactate + CO2 [RHEA:25249]
Step 2 of 4: ketol-acid reductoisomerase (NADP(+)) (EC 1.1.1.86); ketol-acid reductoisomerase [NAD(P)(+)] (EC 1.1.1.383). Genes: ilvC (GQF01_15690, A0A6L8UZS8)
  (2R)-2,3-dihydroxy-3-methylbutanoate + NADP(+) = (2S)-2-acetolactate + NADPH + H(+) [RHEA:22068]
  (2R,3R)-2,3-dihydroxy-3-methylpentanoate + NADP(+) = (S)-2-ethyl-2-hydroxy-3-oxobutanoate + NADPH + H(+) [RHEA:13493]
Step 3 of 4: dihydroxy-acid dehydratase (EC 4.2.1.9). Genes: ilvD (GQF01_14270, A0A6L8UZ72), ilvD (GQF01_20800, A0A6L8V264)
  (2R)-2,3-dihydroxy-3-methylbutanoate = 3-methyl-2-oxobutanoate + H2O [RHEA:24809]
  (2R,3R)-2,3-dihydroxy-3-methylpentanoate = (S)-3-methyl-2-oxopentanoate + H2O [RHEA:27694]
Step 4 of 4: branched-chain-amino-acid transaminase (EC 2.6.1.42). Genes: GQF01_10485 (A0A6L8UX89)
  L-leucine + 2-oxoglutarate = 4-methyl-2-oxopentanoate + L-glutamate [RHEA:18321]
  L-valine + 2-oxoglutarate = 3-methyl-2-oxobutanoate + L-glutamate [RHEA:24813]
  L-isoleucine + 2-oxoglutarate = (S)-3-methyl-2-oxopentanoate + L-glutamate [RHEA:24801]
